EMBL GEMs Cedecea neteri SSMD04: genome-scale metabolic model of Cedecea neteri SSMD04
Built automatically with CarveMe from the RefSeq genome (Machado et al. 2018, PMID 30192979).

The model has 2619 reactions, 1635 metabolites and 1404 genes. Metabolites by compartment: cytosol 903, periplasm 413, extracellular space 319.
The model file names no subsystems; reactions are grouped by the subsystem or pathway that their identifiers have in BiGG, VMH, KEGG or MetaCyc, so a group may be only a fragment of its pathway.

Subsystems (reactions, genes):
- Exchange and demand reactions: 317, 0
- Transport, Inner Membrane: 293, 253
- Transport, Outer Membrane Porin: 264, 15
- Glycerophospholipid metabolism: 223, 23
- Cofactor and Prosthetic Group Biosynthesis: 177, 178
- Alternate Carbon Metabolism: 145, 145
- Nucleotide Salvage Pathway: 137, 90
- Cell Envelope Biosynthesis: 134, 59
- Transport: 116, 185
- Inorganic Ion Transport and Metabolism: 67, 69
- Membrane Lipid Metabolism: 64, 37
- Transport, extracellular: 61, 50
- Lipopolysaccharide Biosynthesis / Recycling: 61, 52
- Oxidative Phosphorylation: 50, 79
- Arginine and proline metabolism: 43, 48
- Transport, Outer Membrane: 40, 28
- Murein Recycling: 34, 35
- Purine and Pyrimidine Biosynthesis: 24, 23
- Glycolysis / Gluconeogenesis: 24, 37
- Tyrosine, Tryptophan, and Phenylalanine Metabolism: 21, 28
- Valine, leucine, and isoleucine metabolism: 16, 25
- Citric Acid Cycle: 15, 27
- Methionine Metabolism: 15, 19
- Threonine and Lysine Metabolism: 15, 20
- Histidine metabolism: 15, 17
- Pyruvate metabolism: 14, 22
- Cysteine Metabolism: 14, 30
- Reactions with no subsystem: 14, 15
- Nitrogen metabolism: 12, 14
- Glycine and Serine Metabolism: 12, 17
- Pentose phosphate pathway: 12, 17
- Murein Biosynthesis: 12, 11
- Alanine and Aspartate Metabolism: 9, 16
- Folate Metabolism: 9, 10
- 4 hydroxyphenylacetate catabolism: 8, 8
- Anaplerotic Reactions: 8, 10
- Carbohydrates and related molecules: 7, 5
- Methylglyoxal Metabolism: 6, 13
- Starch and sucrose metabolism: 5, 5
- Glutamate metabolism: 5, 6
- Fatty Acid Metabolism: 4, 5
- NAD Metabolism: 4, 3
- Aromatic Acid Breakdown: 3, 9
- Butanoate metabolism: 3, 4
- Glycerolipid metabolism: 3, 7
- Sulfur metabolism: 3, 5
- ATP-driven transport: 3, 16
- Membrane bioenergetics: 3, 2
- Glycine, serine, alanine, and threonine metabolism: 3, 3
- Pyrimidine metabolism: 3, 2
- Phenylalanine metabolism: 3, 6
- Amino acids and related molecules: 2, 2
- Vitamins and Cofactor Biosynthesis: 2, 2
- Redox Metabolism: 2, 2
- Glycine, serine and threonine metabolism: 2, 3
- Nucleotides: 2, 1
- Fructose and mannose metabolism: 2, 1
- Phosphate and sulfur: 2, 1
- Glyoxylate and dicarboxylate metabolism: 2, 5
- Glyoxylate Metabolism: 2, 2
- Putative Transporters: 2, 1
- Tyrosine metabolism: 2, 3
- Oxidoreduction of electron transfer metabolites: 2, 14
- Biomass and maintenance functions: 2, 4
- Amino Acid Metabolism: 2, 2
- Respiration: 2, 1
- Benzoate degradation: 1, 1
- Urea cycle and metabolism of amino groups: 1, 2
- Carbohydrate Metabolism: 1, 1
- Fatty Acid Degradation: 1, 1
- Riboflavin metabolism: 1, 1
- beta-Alanine metabolism: 1, 0
- ARG transport: 1, 1
- Alternate Carbon and Nitrogen source, Amines and Polyamines Metabolism: 1, 2
- Cellulose Metabolism: 1, 1
- Other Amino Acid Metabolism: 1, 2
- Nucleotide Metabolism: 1, 1
- Phenylacetyl-CoA pathway: 1, 3
- Methane metabolism: 1, 2
- Wood Ljungadhl Pathway: 1, 1
- Iron uptake and metabolism: 1, 3
- Purine metabolism: 1, 1
- Glutathione metabolism: 1, 2
- Central Metabolism: 1, 2
- Polyprenyl Metabolism: 1, 1
- Inositol phosphate metabolism: 1, 0
- Inositol Metabolism: 1, 1
- Other: 1, 0
- Nitrite metabolism: 1, 1
- ORN transport: 1, 4
- Photorespiration/Glyoxylate Degredation: 1, 1
- Raffinose Metabolism: 1, 2
- Alternate Carbon source: 1, 1
- Pentose and glucuronate interconversions: 1, 1
- PEP-dependent transporter: 1, 5
- Secondary transporters: 1, 1
- Alanine, aspartate and glutamate metabolism: 1, 0
- FUM transport: 1, 3
- Cofactor and Prosthetic Group Metabolism: 1, 4
- Thiamine metabolism: 1, 1
- Tryptophan metabolism: 1, 5
- Nucleotides and nucleic acids: 1, 0

Biomass reaction Biomass reaction: 0.000215957 10-Formyltetrahydrofolate + 0.497466 L-Alanine + 0.000215957 S-Adenosyl-L-methionine + 0.286451 L-Arginine + 0.233442 L-Asparagine + 0.233442 L-Aspartate + 52.4155 ATP + 0.00504062 Calcium + 0.00504062 Chloride + 0.000557809 Coenzyme A + 9.68419e-05 Co2+ + 0.129292 CTP + 0.000686609 Cu2+ + 0.0886878 L-Cysteine + 0.0253397 DATP + 0.0261638 DCTP + 0.0261638 DGTP + 0.0253397 DTTP + 0.000215957 Flavin adenine dinucleotide oxidized + 0.00650293 Fe2+ + 0.00756142 Fe3+ + 0.254849 L-Glutamine + 0.254849 L-Glutamate + 0.59329 Glycine + 0.208303 GTP + 47.0666 H2O + 0.0917461 L-Histidine + 0.281354 L-Isoleucine + 0.189029 Potassium + 0.436303 L-Leucine + 0.332324 L-Lysine + 0.148832 L-Methionine + 0.00840103 Magnesium + 0.000215957 5,10-Methylenetetrahydrofolate + 0.000669178 Mn2+ + 9.68419e-05 Menaquinol 8 + 0.00177318 Nicotinamide adenine dinucleotide + 0.000432883 Nicotinamide adenine dinucleotide phosphate + 0.179414 L-Phenylalanine + 0.214074 L-Proline + 0.000215957 Pyridoxal 5'-phosphate + 0.000215957 Riboflavin + 0.208977 L-Serine + 0.004201 Sulfate + 0.000215957 5,6,7,8-Tetrahydrofolate + 0.000215957 Thiamine diphosphate + 0.245675 L-Threonine + 0.0550478 L-Tryptophan + 0.133541 L-Tyrosine + 0.0968419 Undecaprenyl-diphospho-N-acetylmuramoyl-(N-acetylglucosamine)-L-ala-D-glu-meso-2,6-diaminopimeloyl-D-ala-D-ala + 0.139553 UTP + 0.409798 L-Valine + 0.000330231 Zinc => 52.2462 ADP + 52.2462 H+ + 52.242 Phosphate + 0.749462 Diphosphate